Organism: Medicago truncatula
Source: MapMan bin assignment (PLAZA 5.0)

Genes assigned to this bin (1):
- Medtr5g026590

MapMan bin: RNA biosynthesis > RNA polymerase II-dependent transcription > transcription co-activation > MEDIATOR complex > other components > component MED34
Identifier: 15.3.4.4.5.3
Parent bin: RNA biosynthesis > RNA polymerase II-dependent transcription > transcription co-activation > MEDIATOR complex > other components
